MapMan bin: Cell cycle organisation > mitosis and meiosis > chromosome segregation > kinetochore proteins > NDC80 outer kinetochore complex > component SPC25
Species: Oropetium thomaeum
Database: MapMan bin assignment (PLAZA 5.0)
Identifier: 13.3.2.3.2.3
Parent bin: Cell cycle organisation > mitosis and meiosis > chromosome segregation > kinetochore proteins > NDC80 outer kinetochore complex

Genes assigned to this bin (3):
- Ot_Chr3_g10078
- Ot_Chr5_gn36505
- Ot_Un145_gn40225
